A KEGG organism pathway
Organism: Herbaspirillum hiltneri (Prokaryotes > Bacteria > Betaproteobacteria > Herbaspirillum)
The steps and any description are KEGG's general ones. This genome's genes are matched to them by orthology.

[Reactions]
* Penicillin => 6-Aminopenicillanate. Penicillin + H2O <=> Carboxylate + 6-Aminopenicillanate (R02170, EC 3.5.1.11). Catalysed by penicillin G amidase: F506_06985, F506_09765.
* Penicillin => Penicilloic acid. Penicillin + H2O <=> Penicilloic acid (R06363, EC 3.5.2.6). Catalysed by beta-lactamase class A: F506_18030.

[Compounds on the reference map, across all species]
L-Cysteine; L-Valine; Penicillin; Cephalosporin C; L-2-Aminoadipate; 6-Aminopenicillanate; Deacetylcephalosporin C; (7R)-7-(5-Carboxy-5-oxopentanoyl)aminocephalosporinate; delta-(L-2-Aminoadipyl)-L-cysteinyl-D-valine; Isopenicillin N; Penicillin N; Deacetoxycephalosporin C; Cephamycin C; Penicilloic acid; O-Carbamoyl-deacetylcephalosporin C; 7a-Hydroxy-O-carbamoyl-deacetylcephalosporin C; 7-Aminocephalosporanic acid; (7R)-7-(4-Carboxybutanamido)cephalosporanate

This pathway is Penicillin and cephalosporin biosynthesis - Herbaspirillum hiltneri.
KEGG pathway hht00311
Class: Metabolism > Biosynthesis of other secondary metabolites

Penicillins (Penams) and cephalosporins (cephems) are beta-lactam antibiotics containing 6-aminopenicillanate (6-APA) and 7-aminocephalosporanate (7-ACA) nuclei, respectively. 6-APA and 7-ACA are key intermediates for a variety of semisynthetic penicillin and cephalosporin derivatives. Penicillins are produced only by fungi, while cephalosporins (including cephamycins) are produced by fungi and bacteria. Both antibiotics are synthesized from L-2-aminoadipate, L-cysteine and L-valine through a common pathway. It starts with the condensation of these three amino acids by the non-ribosomal peptide synthetase to form the tripeptide delta-(L-2-aminoadipyl)-L-cysteinyl-D-valine (ACV). The linear ACV tripeptide is then converted to bicyclic isopenicillin N by isopenicillin N synthase, in which the beta-lactam ring is formed. Isopenicillin N is the branch point of penicillin and cephalosporin pathways.

[Related pathways]
* Lysine degradation
